Organism: Deinobacterium chartae. Proteins placed by automatic annotation (unreviewed entries).

Member: thymidylate synthase (FAD) (EC 2.1.1.148). Genes: thyX (HNR42_003212, A0A841I3Y6)
  dUMP + (6R)-5,10-methylene-5,6,7,8-tetrahydrofolate + NADPH + H(+) = dTMP + (6S)-5,6,7,8-tetrahydrofolate + NADP(+) [RHEA:29043]

Pathway: dTTP biosynthesis (pyrimidine metabolism) in Deinobacterium chartae.
